Organism: Myxacorys almedinensis A. Proteins placed by automatic annotation (unreviewed entries).

Sub-pathway: D-ribose 5-phosphate from beta-D-ribopyranose
Step 2 of 2: ribokinase (EC 2.7.1.15). Genes: rbsK (GS601_05405, A0A8J8CHJ7), rbsK (GS601_02545, A0A8J8CI72)
  D-ribose + ATP = D-ribose 5-phosphate + ADP + H(+) [RHEA:13697]

Pathway: D-ribose degradation (carbohydrate metabolism) in Myxacorys almedinensis A.
